UDP-alpha-D-glucuronate biosynthesis in Chryseobacterium taichungense

Class: Nucleotide-sugar biosynthesis. Proteins placed by automatic annotation (unreviewed entries).

Sub-pathway: UDP-alpha-D-glucuronate from UDP-alpha-D-glucose
Step 1 of 1: UDP-glucose 6-dehydrogenase (EC 1.1.1.22). Genes: SAMN05421856_103242 (A0A1H7YF07), SAMN05421856_104250 (A0A1H7ZGP2)
  UDP-alpha-D-glucose + 2 NAD(+) + H2O = UDP-alpha-D-glucuronate + 2 NADH + 3 H(+) [RHEA:23596]
